Complex: Predicted complex MAK16-NOC2-RRP1
Organism: Saccharomyces cerevisiae S288C
Complex Portal accession: CPX-27815

Components:
MAK16 (Protein MAK16, UniProt P10962)
RRP1 (Ribosomal RNA-processing protein 1, UniProt P35178)
NOC2 (Nucleolar complex protein 2, UniProt P39744)

Evidence: machine learning method evidence used in automatic assertion (ECO:0008004)